Myo-inositol degradation into D-glucuronate in Botrytis hyacinthi

Class: Polyol metabolism. Proteins placed by automatic annotation (unreviewed entries).

Sub-pathway: D-glucuronate from myo-inositol
Step 1 of 1: inositol oxygenase (EC 1.13.99.1). Genes: BHYA_0240g00150 (A0A4Z1G9A9)
  myo-inositol + O2 = D-glucuronate + H2O + H(+) [RHEA:23696]
